betulinate biosynthesis

Organism: Panicum hallii
Source: PhalliiCyc enzyme list, placed on PMN pathways by enzyme name (computationally predicted pathway/genome database)

Identifier: PWY-7067
Pathway class: Triterpenoid Biosynthesis
Linked pathways: lupeol -> lupeol biosynthesis
Evidence in the reference record: computational

Summary (from the reference record of this pathway):
Betulinate is a hydroxyl pentacyclic triterpenoic acid that occurs naturally in many plants. As many other triterpenoids betulinate (betulinic acid) has been reported to exhibit a variety of pharmacological effects such as cytotoxic activity [PMID 18835348], activation of insulin secretion in pancreatic β-cells [PMID 14733500], anti-human immunodeficiency virus (HIV) activities [PMID 19520182] and antitumor activity [PMID 20075711] by inducing apoptosis in tumor cells [PMID 15802021]. The cyclization of 2,3-oxidosqualene to form lupeol in this pathway is catalyzed by a oxidosqualene cyclase (lupeol synthase) (see lupeol biosynthesis). A microsomal cytochrome P450-dependent oxidase (CYP716A12) catalyzes a series of oxidation reactions at C-28 of the lupeol backbone which results in the formation of betulinate through the intermediates betulin and probably betulinic aldehyde. The multifunctional lupeol 28-oxidase (CYP716A12) was not only able to carry out the three sequential oxidation steps from lupeol towards betulinate but was also found to catalyze the three-step-oxidation of both α-amyrin to form ursolate (acting as α-amyrin 28-oxidase, see ursolate biosynthesis) and β-amyrin to biosynthesize oleanolate (acting as β-amyrin 28-oxidase, see oleanolate biosynthesis) [PMID 22039103]. Besides the multifunctional Medicago lupeol 28-oxidase another cytochrome P450-dependent oxidase (CYP716A15) has been identified in Vitis vinifera through coexpression analysis and shown to catalyze the same series of oxidations on C-28 of the lupeol core structure to form betulinate [PMID 22039103]. Such multifunctional cytochrome P450's functionalizing substrate backbones with a series of oxidative steps have also been reported in the formation of another triterpenoid, i.e. glycyrrhetinate (see glycyrrhetinate biosynthesis) where β-amyrin 11-oxidase (CYP88D6) and 11-oxo-β-amyrin 30-oxidase (CYP72A154) have been shown to carry out a sequential two (on C-11) and three-step substrate oxidation (on C-30), respectively [PMID 18779566] [PMID 22128119].

Reaction steps:
1. lupeol + NADPH + dioxygen + H+ => betulin + NADP+ + H2O (EC 1.14.13; RXN-13497)
   enzyme: beta-amyrin 28-monooxygenase, encoded by Pahal.8G083700
2. betulin + NADPH + H+ + dioxygen => betulinic aldehyde + NADP+ + 2 H2O (EC 1.14.19; RXN-13498)
   enzyme: beta-amyrin 28-monooxygenase, encoded by Pahal.8G083700
3. betulinic aldehyde + NADPH + dioxygen => betulinate + NADP+ + H2O (EC 1.14.13; RXN-13499)
   enzyme: beta-amyrin 28-monooxygenase, encoded by Pahal.8G083700

Genes (1): Pahal.8G083700
